A KEGG organism pathway
Organism: Microbacterium oxydans (Prokaryotes > Bacteria > Actinomycetota > Microbacterium)
Genes are placed on KEGG's reference pathway by orthology. The organism may not use every step.

[Genes]
- htpG (CVS54_02940): Chaperone protein HtpG [K04079]
- CVS54_00937: tRNA-Met [K14230]
- CVS54_01948: tRNA-Met [K14230]
- CVS54_02427: tRNA-Met [K14230]
- CVS54_03069: tRNA-Met [K14230]
- dnaK2 (CVS54_00750): Chaperone protein dnaK2 [K04043]
- dnaK (CVS54_03489): Chaperone protein DnaK [K04043]
- groL1 (CVS54_02779): 60 kDa chaperonin 1 [K04077; EC 5.6.1.7]

This pathway is Integrated stress response (ISR) signaling pathway - Microbacterium oxydans.
KEGG pathway moy04156
Class: Cellular Processes > Cell growth and death
